L-lysine degradation via saccharopine pathway in Acidocella aminolytica 101 = DSM 11237

Class: Amino-acid degradation. Proteins placed by automatic annotation (unreviewed entries).

Sub-pathway: glutaryl-CoA from L-lysine
Step 6 of 6: dihydrolipoyllysine-residue succinyltransferase (EC 2.3.1.61). Genes: Aam_089_061 (A0A0D6PJA4)
  N(6)-[(R)-dihydrolipoyl]-L-lysyl-[protein] + succinyl-CoA = N(6)-[(R)-S(8)-succinyldihydrolipoyl]-L-lysyl-[protein] + CoA [RHEA:15213]
